Cell cycle organisation > mitosis and meiosis > sister chromatid separation
Glycine max, MapMan bin assignment (PLAZA 5.0)

Identifier: 13.3.4
Parent bin: Cell cycle organisation > mitosis and meiosis
Child terms with annotated genes: Cell cycle organisation > mitosis and meiosis > sister chromatid separation > cohesin regulator complex (11); Cell cycle organisation > mitosis and meiosis > sister chromatid separation > cohesin loading (8); Cell cycle organisation > mitosis and meiosis > sister chromatid separation > cohesin establishment (19); Cell cycle organisation > mitosis and meiosis > sister chromatid separation > cohesin dissociation (8); Cell cycle organisation > mitosis and meiosis > sister chromatid separation > spindle assembly checkpoint machinery (22); Cell cycle organisation > mitosis and meiosis > sister chromatid separation > meiosis II spindle orientation (8)

Cell cycle organisation > mitosis and meiosis > sister chromatid separation > cohesin regulator complex (11):
LOC100791405, LOC100809967, LOC100810550, Glyma.13G123700, LOC100791953, LOC100803412, LOC100815989, LOC102661287, LOC100779503, LOC100775734, LOC100810448

Cell cycle organisation > mitosis and meiosis > sister chromatid separation > cohesin loading (8):
- Glyma.01G130950
- Glyma.19G029100
- LOC100777199 (sister chromatid cohesion protein SCC4)
- LOC100780498 (sister chromatid cohesion protein SCC4)
- LOC100783107 (probable serine/threonine-protein kinase cdc7)
- LOC100792021 (sister chromatid cohesion protein SCC2)
- LOC100795742 (probable serine/threonine-protein kinase cdc7)
- LOC100797795 (sister chromatid cohesion protein SCC2)

Cell cycle organisation > mitosis and meiosis > sister chromatid separation > cohesin establishment (19):
- LOC100775397 (sister chromatid cohesion protein PDS5 homolog A)
- LOC100777822 (sister chromatid cohesion protein PDS5 homolog A)
- LOC100818050 (uncharacterized LOC100818050)
- LOC100797921 (sister chromatid cohesion protein PDS5 homolog A)
- LOC100809147 (nucleolar protein dao-5)
- LOC102665410 (sister chromatid cohesion protein PDS5 homolog B-B)
- LOC100527580 (uncharacterized LOC100527580)
- LOC100781036 (nucleolar protein dao-5)
- LOC100786330 (uncharacterized LOC100786330)
- LOC100789737 (wings apart-like protein 1)
- LOC102661422 (sister chromatid cohesion protein PDS5 homolog B-B)
- LOC100812058 (uncharacterized LOC100812058)
- B12 (AS3/PDS5-related)
- LOC100811441 (protein CHROMOSOME TRANSMISSION FIDELITY 7)
- LOC100790092 (muscle M-line assembly protein unc-89)
- LOC100816692 (sister chromatid cohesion protein PDS5 homolog A-B)
- LOC100809303 (protein CHROMOSOME TRANSMISSION FIDELITY 7)
- LOC100797685 (sister chromatid cohesion protein PDS5 homolog A)
- LOC100806542 (wings apart-like protein 1)

Cell cycle organisation > mitosis and meiosis > sister chromatid separation > cohesin dissociation (8):
- LOC100798738 (protein PATRONUS 2)
- LOC100806971 (protein PATRONUS 2)
- LOC100805306 (separase)
- LOC100791010 (separase)
- LOC100801538 (shugoshin-1)
- LOC100800445 (SHUGOSHIN 1)
- LOC100778812 (SHUGOSHIN 2)
- LOC102665348 (shugoshin-1)

Cell cycle organisation > mitosis and meiosis > sister chromatid separation > spindle assembly checkpoint machinery (22):
LOC100808389, LOC100788990, LOC100795003, LOC100789307, LOC100783684, LOC100817261, LOC100816674, LOC100806627, LOC100808950, LOC100783171, LOC100800482, LOC100783816, LOC100818414, LOC112997601, LOC100815984, LOC100820541, LOC100802272, LOC100808312, LOC100784968, LOC100784209, LOC100799090, LOC100780144

Cell cycle organisation > mitosis and meiosis > sister chromatid separation > meiosis II spindle orientation (8):
Glyma.08G303300 LOC100527635 LOC100777669 LOC100793706 LOC100797723 LOC100799259 LOC100809992 LOC100818713
